# RFX6
Organism: Homo sapiens
Evidence: text mining, prediction, high-throughput screens or automatic expansion of pathway diagrams; not curated as such by hand
Identifier: Q8HWS3
Protein name: DNA-binding protein RFX6

Text-mined or predicted regulation:
1. Transcription factors without a cited paper, each regulates transcription of RFX6: CEBPA, CTCF, FOXA1, GATA3, SOX2 [PAZAR, DoRothEA confidence D]; ONECUT1, PDX1 [ReMap, DoRothEA confidence D]